Organism: Pararhodospirillum oryzae. Proteins placed by automatic annotation (unreviewed entries).

Sub-pathway: chorismate from D-erythrose 4-phosphate and phosphoenolpyruvate
Step 2 of 7: 3-dehydroquinate synthase (EC 4.2.3.4). Genes: aroB (ROR02_20290, A0A512H911)
  7-phospho-2-dehydro-3-deoxy-D-arabino-heptonate = 3-dehydroquinate + phosphate [RHEA:21968]
Step 3 of 7: 3-dehydroquinate dehydratase (EC 4.2.1.10). Genes: aroQ (ROR02_06650, A0A512H529)
  3-dehydroquinate = 3-dehydroshikimate + H2O [RHEA:21096]
Step 4 of 7: shikimate dehydrogenase (NADP(+)) (EC 1.1.1.25). Genes: aroE (ROR02_01860, A0A512H3L6)
  shikimate + NADP(+) = 3-dehydroshikimate + NADPH + H(+) [RHEA:17737]
Step 5 of 7: shikimate kinase (EC 2.7.1.71). Genes: aroK (ROR02_20280, A0A512H8V7)
  shikimate + ATP = 3-phosphoshikimate + ADP + H(+) [RHEA:13121]
Step 6 of 7: 3-phosphoshikimate 1-carboxyvinyltransferase (EC 2.5.1.19). Genes: aroA (ROR02_12080, A0A512H6K5)
  3-phosphoshikimate + phosphoenolpyruvate = 5-O-(1-carboxyvinyl)-3-phosphoshikimate + phosphate [RHEA:21256]
Step 7 of 7: chorismate synthase (EC 4.2.3.5). Genes: aroC (ROR02_17400, A0A512H830)
  5-O-(1-carboxyvinyl)-3-phosphoshikimate = chorismate + phosphate [RHEA:21020]

Pathway: chorismate biosynthesis (metabolic intermediate biosynthesis) in Pararhodospirillum oryzae.
